Heme O biosynthesis in Pantoea vagans

Class: Porphyrin-containing compound metabolism. Proteins placed by automatic annotation (unreviewed entries).

Sub-pathway: heme O from protoheme
Step 1 of 1: heme o synthase (EC 2.5.1.141). Genes: cyoE (LK04_14000, A0A0U3UAG6)
  heme b + (2E,6E)-farnesyl diphosphate + H2O = Fe(II)-heme o + diphosphate [RHEA:28070]
